Organism: Gemmobacter aquarius HYN0069, genome GCF_003060865.1 (Alphaproteobacteria); 9 of 12 orthologous groups of one pathway present.

- AtpA, FoF1-type ATP synthase, alpha subunit (COG0056; EC 7.1.2.2): HYN69_RS15985 (WP_108436620.1, 512 aa)
- AtpD, FoF1-type ATP synthase, beta subunit (COG0055; EC 7.1.2.2): HYN69_RS15975 (WP_108436618.1, 480 aa)
- AtpG, FoF1-type ATP synthase, gamma subunit (COG0224; EC 7.1.2.2): HYN69_RS15980 (WP_108436619.1, 288 aa)
- AtpH, FoF1-type ATP synthase, delta subunit (COG0712; EC 7.1.2.2): HYN69_RS15990 (WP_108436621.1, 186 aa)
- AtpC, FoF1-type ATP synthase, epsilon subunit (COG0355; EC 7.1.2.2): HYN69_RS15970 (WP_108436617.1, 130 aa)
- AtpB, FoF1-type ATP synthase, membrane subunit a (COG0356; EC 7.1.2.2): HYN69_RS02385 (WP_108436991.1, 235 aa)
- AtpF, FoF1-type ATP synthase, membrane subunit b or b' (COG0711; EC 7.1.2.2): HYN69_RS02395 (WP_108434337.1, 188 aa), HYN69_RS02400 (WP_108434338.1, 184 aa)
- AtpE, FoF1-type ATP synthase, membrane subunit c/Archaeal/vacuolar-type H+-ATPase, subunit K (COG0636; EC 7.1.2.2): HYN69_RS02390 (WP_108434336.1, 78 aa)
- AtpZ, FoF1-type ATP synthase AtpZ/Atp1/AtpQ subunit, putative Ca2+/Mg2+ transporter (COG5336; EC 7.1.2.2): HYN69_RS02380 (WP_108434335.1, 110 aa)
Not found in this genome: AtpI (COG3312), Atp1 (COG5756), AtpR (COG5757)

Pathway or system: FoF1-type ATP synthase.
